One subsystem of EMBL GEMs Gilvimarinus agarilyticus JEA5, a genome-scale metabolic model of Gilvimarinus agarilyticus JEA5: 4 reactions and 4 genes.
The model file names no subsystems; reactions are grouped by the subsystem or pathway that their identifiers have in BiGG, VMH, KEGG or MetaCyc, so a group may be only a fragment of its pathway.

1. Malic enzyme (NAD), EC 1.1.1.39
   L-Malate + NAD+ -> CO2 + NADH + Pyruvate  (cytosol)
   Genes: WP_041523180.1

2. Inorganic diphosphatase, EC 3.6.1.1
   H2O + Diphosphate -> H+ + 2 Phosphate  (cytosol)
   Genes: WP_041522789.1 or WP_041523653.1

3. Inorganic triphosphatase, EC 3.6.1.25
   H2O + Inorganic triphosphate -> H+ + Phosphate + Diphosphate  (cytosol)
   Genes: WP_041523653.1

4. Phosphoenolpyruvate carboxylase, EC 4.1.1.31
   CO2 + H2O + Phosphoenolpyruvate -> H+ + Oxaloacetate + Phosphate  (cytosol)
   Genes: WP_041521619.1

Subsystem: Anaplerotic Reactions